Acetyl-CoA biosynthesis in Mediterraneibacter faecis

Class: Metabolic intermediate biosynthesis. Proteins placed by automatic annotation (unreviewed entries).

Sub-pathway: acetyl-CoA from acetate
Step 1 of 2: acetate kinase (EC 2.7.2.1). Genes: ackA (GMD21_05240, A0A844KFE4)
  acetate + ATP = acetyl phosphate + ADP [RHEA:11352]
